Thiamine diphosphate biosynthesis in Rarobacter incanus

Class: Cofactor biosynthesis. Proteins placed by automatic annotation (unreviewed entries).

Sub-pathway: thiamine diphosphate from thiamine phosphate
Step 1 of 1: thiamine-phosphate kinase (EC 2.7.4.16). Genes: thiL (FB389_1976, A0A542SSK9)
  thiamine phosphate + ATP = thiamine diphosphate + ADP [RHEA:15913]
